Milnacipran SNRI - Serotonin reuptake Inhibition Action Pathway (SMP0126399, PW127995)

Organism: Homo sapiens
Category: Metabolite Pathway / Drug Action

Summary
Milnacipran is a serotonin and norepinephrine reuptake inhibitor (SNRI). It is used in the management of fibromyalgia, major depressive disorder, generalized anxiety disorder, chronic musculoskeletal pain and diabetic peripheral neuropathy. It is generally believed that 5HT and NE participate in the modulation of endogenous analgesic mechanisms by way of the descending inhibitory pain pathways in the brain and spinal cord. Although the specific mechanism of action remains unclear, some studies have proposed that low levels of 5HT may be associated with increased sensitivity to pain - a condition that could subsequently be improved by milnacipran's capacity to enhance the presence of 5HT by inhibiting its reuptake via serotonin transporters at synaptic clefts. Furthermore, in the CNS it is also generally believed that NE released from descending pathways can mitigate pain sensations via eliciting inhibitory effects on alpha-2A-adrenoceptors on central terminals of primary afferent nociceptors, by direct alpha-2-adrenergic action on pain-relay neurons, and by alpha-1-adrenoceptor-mediated activation of inhibitory interneurons. Such NE pain mitigation is consequently also enhanced by milnacipran's ability to enhance the presence of NE by inhibiting its reuptake via norepinephrine transporters at synaptic clefts

Proteins
5-hydroxytryptamine receptor 2A (HTR2A, P28223); 5-hydroxytryptamine receptor 2B (HTR2B, P41595); 5-hydroxytryptamine receptor 2C (HTR2C, P28335); Sodium-dependent serotonin transporter (SLC6A4, P31645); Synaptic vesicular amine transporter (SLC18A2, Q05940); Multidrug resistance protein 1 (ABCB1, P08183); Tryptophan 5-hydroxylase 1 (TPH1, P17752); Aromatic-L-amino-acid decarboxylase (DDC, P20711)

Compounds and other labels in the diagram
4a-Hydroxytetrahydrobiopterin; 5-Hydroxy-L-tryptophan; Activation; Carbon dioxide; L-Tryptophan; Milnacipran; Oxygen; Pyridoxal 5'-phosphate; Serotonin; Sodium; Tetrahydrobiopterin

Reactions among these elements
1. L-Tryptophan + Tetrahydrobiopterin + Oxygen => 5-Hydroxy-L-tryptophan + 4a-Hydroxytetrahydrobiopterin; catalyst: Tryptophan 5-hydroxylase 1 (TPH1)
2. 5-Hydroxy-L-tryptophan => Serotonin + Carbon dioxide; catalyst: Aromatic-L-amino-acid decarboxylase (DDC)

References
PMID 31335079, PMID 29126136, PMID 2377472, PMID 7986090, PMID 15489334, PMID 2590185, PMID 1612608, PMID 1540578, PMID 8095030, PMID 8245983, PMID 7905859, PMID 8452685, PMID 7681602, PMID 7684072, PMID 7557992, PMID 1722404